One subsystem of EMBL GEMs Mycobacterium aurum NCTC 10437, a genome-scale metabolic model of Mycobacterium aurum NCTC 10437: 8 reactions and 2 genes.
The model file names no subsystems; reactions are grouped by the subsystem or pathway that their identifiers have in BiGG, VMH, KEGG or MetaCyc, so a group may be only a fragment of its pathway.

reaction | equation | compartment | EC | gene rule | PMID
FMN dependent monooxygenase  ethanesulfonate | O2 + Ethanesulfonate + Flavin mononucleotide reduced => Acetaldehyde + FMN + H+ + H2O + Sulfite | cytosol | - | WP_048634968.1 | -
Sulfite reductase  NADPH2 | 4 H+ + 3 Nicotinamide adenine dinucleotide phosphate - reduced + Sulfite => 3 H2O + Hydrogen sulfide + 3 Nicotinamide adenine dinucleotide phosphate | cytosol | 1.8.1.2 | WP_048632499.1 | -
FmnRD dependent monooxygenase  methanesulfonate | Methanesulfonate + O2 + Flavin mononucleotide reduced => Formaldehyde + FMN + H+ + H2O + Sulfite | cytosol | - | WP_048634968.1 | -
FMN dependent monooxygenase  butanesulfonate | O2 + Butanesulfonate + Flavin mononucleotide reduced => Butanal + FMN + H+ + H2O + Sulfite | cytosol | - | WP_048634968.1 | -
FMN dependent monooxygenase  hexanesulfonate | O2 + Flavin mononucleotide reduced + Hexanesulfonate => FMN + H+ + H2O + Sulfite + Hexanal | cytosol | - | WP_048634968.1 | -
FMN dependent monooxygenase  taurine | O2 + Taurine + Flavin mononucleotide reduced => FMN + H+ + H2O + Sulfite + Aminoacetaldehyde | cytosol | - | WP_048634968.1 | -
FMN dependent monooxygenase  sulfoacetate | O2 + Flavin mononucleotide reduced + Sulfoacetate => FMN + Glyoxylate + H+ + H2O + Sulfite | cytosol | - | WP_048634968.1 | -
FMN dependent monooxygenase  isethionate | O2 + Flavin mononucleotide reduced + Isethionate => FMN + Glycolaldehyde + H+ + H2O + Sulfite | cytosol | - | WP_048634968.1 | -

Genes: WP_048634968.1, WP_048632499.1

Subsystem: Phosphate and sulfur